EMBL GEMs Planomicrobium okeanokoites Marseille P2029: Citric Acid Cycle
Organism: Planomicrobium okeanokoites Marseille P2029
11 reactions and 16 genes.
The model file names no subsystems; reactions are grouped by the subsystem or pathway that their identifiers have in BiGG, VMH, KEGG or MetaCyc, so a group may be only a fragment of its pathway.

1. Oxoglutarate dehydrogenase (dihydrolipoamide S-succinyltransferase), EC 2.3.1.61
   CoA + S Succinyldihydrolipoamide → Succinyl-CoA + Dihydrolipoamide  (cytosol)
   Genes: WP_084245682.1

2. Succinyl-CoA synthetase (ADP-forming), EC 6.2.1.5
   ATP + CoA + Succinate ⇌ ADP + Phosphate + Succinyl-CoA  (cytosol)
   Genes: WP_084245156.1 and WP_084245158.1

3. Fumarase, EC 4.2.1.2
   Fumarate + H2O ⇌ L-Malate  (cytosol)
   Genes: WP_084243140.1

4. Malate dehydrogenase, EC 1.1.1.37
   L-Malate + NAD+ ⇌ H+ + NADH + Oxaloacetate  (cytosol)
   Genes: WP_084246467.1

5. Citrate synthase, EC 2.3.3.3
   Acetyl-CoA + H2O + Oxaloacetate → Citrate + CoA + H+  (cytosol)
   Genes: WP_084243391.1 or WP_084246471.1

6. Aconitase, EC 4.2.1.3
   Citrate ⇌ Isocitrate  (cytosol)
   Genes: WP_084245950.1

7. Isocitrate dehydrogenase (NADP), EC 1.1.1.42
   Isocitrate + NADP+ ⇌ 2-Oxoglutarate + CO2 + NADPH  (cytosol)
   Genes: WP_084246469.1

8. 2-Oxogluterate dehydrogenase, EC 2.3.1.61
   2-Oxoglutarate + CoA + NAD+ → CO2 + NADH + Succinyl-CoA  (cytosol)
   Genes: WP_084244893.1 and WP_084245680.1 and WP_084245682.1

9. 2 oxoglutarate decarboxylase, EC 4.1.1.71
   2-Oxoglutarate + H+ → CO2 + Succinic semialdehyde  (cytosol)
   Genes: WP_084246650.1

10. Malate dehydrogenase (ubiquinone 8 as acceptor)
   L-Malate + Ubiquinone-8 → Oxaloacetate + Ubiquinol-8  (cytosol)
   Genes: WP_084243475.1

11. Succinate dehydrogenase, EC 1.3.5.1
   FADH2 + Fumarate → FAD + Succinate  (cytosol)
   Genes: WP_084246367.1 and WP_084246369.1 and WP_084246371.1